A KEGG organism pathway
Organism: Francisella uliginis (Prokaryotes > Bacteria > other Gammaproteobacteria > Francisella)
Genes are placed on KEGG's reference pathway by orthology. The organism may not use every step.

Genes
  F7310_08510: DNA mismatch repair protein MutS [K03555]
  F7310_03055: DNA mismatch repair protein MutL [K03572]
  F7310_05955: DNA helicase [K03657; EC 5.6.2.4]
  uvrD (F7310_09090): DNA helicase II [K03657; EC 5.6.2.4]
  F7310_06555: exodeoxyribonuclease I [K01141; EC 3.1.11.1]
  F7310_06480: exodeoxyribonuclease VII large subunit [K03601; EC 3.1.11.6]
  F7310_06475: hypothetical protein [K03602; EC 3.1.11.6]
  F7310_02945: single-stranded-DNA-specific exonuclease RecJ [K07462; EC 3.1.-.-]
  F7310_00610: single-stranded DNA-binding protein [K03111]
  F7310_08125: DNA polymerase III subunit alpha [K02337; EC 2.7.7.7]
  F7310_00010: DNA polymerase III subunit beta [K02338; EC 2.7.7.7]
  F7310_00835: DNA polymerase III, subunit gamma and tau [K02343; EC 2.7.7.7]
  F7310_00880: DNA polymerase III subunit delta [K02340; EC 2.7.7.7]
  F7310_07790: DNA polymerase III subunit delta' [K02341; EC 2.7.7.7]
  F7310_05345: DNA polymerase III subunit epsilon [K02342; EC 2.7.7.7]
  F7310_01105: DNA polymerase III subunit chi [K02339; EC 2.7.7.7]
  ligA (F7310_07400): DNA ligase (NAD(+)) LigA [K01972; EC 6.5.1.2]

Name of this pathway: Mismatch repair - Francisella uliginis
KEGG pathway frx03430
Class: Genetic Information Processing > Replication and repair

DNA mismatch repair (MMR) is a highly conserved biological pathway that plays a key role in maintaining genomic stability. MMR corrects DNA mismatches generated during DNA replication, thereby preventing mutations from becoming permanent in dividing cells. MMR also suppresses homologous recombination and was recently shown to play a role in DNA damage signaling. Defects in MMR are associated with genome-wide instability, predisposition to certain types of cancer including HNPCC, resistance to certain chemotherapeutic agents, and abnormalities in meiosis and sterility in mammalian systems. The Escherichia coli MMR pathway has been extensively studied and is well characterized. In E. coli, the mismatch-activated MutS-MutL-ATP complex licenses MutH to incise the nearest unmethylated GATC sequence. UvrD and an exonuclease generate a gap. This gap is filled by pol III and DNA ligase. The GATC sites are then methylated by Dam. Several human MMR proteins have been identified based on their homology to E. coli MMR proteins. These include human homologs of MutS and MutL. Although E. coli MutS and MutL proteins are homodimers, human MutS and MutL homologs are heterodimers. The role of hemimethylated dGATC sites as a signal for strand discrimination is not conserved from E. coli to human. Human MMR is presumed to be nick-directed in vivo, and is thought to discriminate daughter and template strands using a strand-specific nick.
